Cysteine and methionine metabolism - Tessaracoccus palaemonis
KEGG pathway tej00270
Organism: Tessaracoccus palaemonis (Prokaryotes > Bacteria > Actinomycetota > Tessaracoccus)
The steps and any description are KEGG's general ones. This genome's genes are matched to them by orthology.
Only part of this genome's gene assignments is listed here.
Class: Metabolism > Amino acid metabolism

[Methionine biosynthesis, aspartate => homoserine => methionine (module M00017, complete in this genome)]
(1) L-Aspartate => 4-Phospho-L-aspartate. ATP + L-Aspartate <=> ADP + 4-Phospho-L-aspartate (R00480, EC 2.7.2.4). Catalysed by aspartate kinase: KDB89_01520.
(2) 4-Phospho-L-aspartate => L-Aspartate 4-semialdehyde. L-Aspartate 4-semialdehyde + Orthophosphate + NADP+ <=> 4-Phospho-L-aspartate + NADPH + H+ (R02291, EC 1.2.1.11). Catalysed by aspartate-semialdehyde dehydrogenase: KDB89_11655.
(3) L-Aspartate 4-semialdehyde <=> L-Homoserine. L-Homoserine + NAD+ <=> L-Aspartate 4-semialdehyde + NADH + H+ (R01773, EC 1.1.1.3). Catalysed by homoserine dehydrogenase: KDB89_06290. Alternatively: L-Homoserine + NADP+ <=> L-Aspartate 4-semialdehyde + NADPH + H+ (R01775, EC 1.1.1.3). Catalysed by homoserine dehydrogenase: KDB89_06290.
(4) L-Homoserine <=> O-Succinyl-L-homoserine. Succinyl-CoA + L-Homoserine <=> CoA + O-Succinyl-L-homoserine (R01777, EC 2.3.1.46). Catalysed by homoserine O-acetyltransferase/O-succinyltransferase: KDB89_07425.
(5) O-Succinyl-L-homoserine => L-Cystathionine. O-Succinyl-L-homoserine + L-Cysteine <=> L-Cystathionine + Succinate (R03260, EC 2.5.1.48). Catalysed by cystathionine gamma-synthase: KDB89_02380.
(6) From the product of step 3: L-Homoserine => O-Phospho-L-homoserine. ATP + L-Homoserine <=> ADP + O-Phospho-L-homoserine (R01771, EC 2.7.1.39). Catalysed by homoserine kinase: thrB (KDB89_06295).
(7) O-Phospho-L-homoserine => L-Cystathionine. Reaction R13363.
(8) L-Cystathionine => L-Homocysteine. L-Cystathionine + H2O <=> L-Homocysteine + Ammonia + Pyruvate (R01286, EC 4.4.1.13). Catalysed by cysteine-S-conjugate beta-lyase: KDB89_01615.
(9) L-Homocysteine => L-Methionine. 5-Methyltetrahydrofolate + L-Homocysteine <=> Tetrahydrofolate + L-Methionine (R00946, EC 2.1.1.13). Catalysed by 5-methyltetrahydrofolate--homocysteine methyltransferase: metH (KDB89_06965).

[Cysteine biosynthesis, serine => cysteine (module M00021, complete in this genome)]
(1) L-Serine <=> O-Acetyl-L-serine. L-Serine + Acetyl-CoA <=> O-Acetyl-L-serine + CoA (R00586, EC 2.3.1.30). Catalysed by serine O-acetyltransferase: cysE (KDB89_03375).
(2) O-Acetyl-L-serine + Hydrogen sulfide => L-Cysteine. O-Acetyl-L-serine + Hydrogen sulfide <=> L-Cysteine + Acetate (R00897, EC 2.5.1.47). Catalysed by cysteine synthase: cysK (KDB89_03890).

[Methionine degradation (module M00035, partly present)]
(1) L-Methionine => S-Adenosyl-L-methionine. Orthophosphate + Diphosphate + S-Adenosyl-L-methionine <=> ATP + L-Methionine + H2O (R00177, EC 2.5.1.6). Catalysed by S-adenosylmethionine synthetase: metK (KDB89_06930).
(2) S-Adenosyl-L-methionine => S-Adenosyl-L-homocysteine. Reaction R04858.
(3) S-Adenosyl-L-homocysteine => L-Homocysteine. S-Adenosyl-L-homocysteine + H2O <=> Adenosine + L-Homocysteine (R00192, EC 3.13.2.1). Catalysed by adenosylhomocysteinase: ahcY (KDB89_04285).
(4) L-Serine + L-Homocysteine => L-Cystathionine. Reaction R01290.

[Further reactions]
5'-Methylthioadenosine => 5-Methylthio-D-ribose. 5'-Methylthioadenosine + H2O <=> Adenine + 5-Methylthio-D-ribose (R01401, EC 3.2.2.9). Catalysed by adenosylhomocysteine nucleosidase: KDB89_01550.
4-Methylthio-2-oxobutanoic acid => L-Methionine. 4-Methylthio-2-oxobutanoic acid + L-Glutamate <=> L-Methionine + 2-Oxoglutarate (R07396, EC 2.6.1.57). Catalysed by aromatic-amino-acid transaminase: KDB89_05960.
S-Adenosyl-L-homocysteine => S-Ribosyl-L-homocysteine. S-Adenosyl-L-homocysteine + H2O <=> S-Ribosyl-L-homocysteine + Adenine (R00194, EC 3.2.2.9). Catalysed by adenosylhomocysteine nucleosidase: KDB89_01550.
L-Homoserine => O-Acetyl-L-homoserine. Acetyl-CoA + L-Homoserine <=> CoA + O-Acetyl-L-homoserine (R01776, EC 2.3.1.31). Catalysed by homoserine O-acetyltransferase/O-succinyltransferase: KDB89_07425.
O-Acetyl-L-homoserine => L-Homocysteine. O-Acetyl-L-homoserine + Thiosulfate + Thioredoxin + H+ <=> L-Homocysteine + Sulfite + Thioredoxin disulfide + Acetate (R02026). Catalysed by cystathionine gamma-synthase: KDB89_02380.
O-Acetyl-L-homoserine => L-Cystathionine. O-Acetyl-L-homoserine + L-Cysteine <=> L-Cystathionine + Acetate (R03217, EC 2.5.1.48). Catalysed by cystathionine gamma-synthase: KDB89_02380.
O-Succinyl-L-homoserine => 2-Oxobutanoate. O-Succinyl-L-homoserine + H2O <=> 2-Oxobutanoate + Succinate + Ammonia (R00999, EC 2.5.1.48). Catalysed by cystathionine gamma-synthase: KDB89_02380.
2-Oxobutanoate <=> (S)-2-Aminobutanoate. (S)-2-Aminobutanoate + 2-Oxoglutarate <=> 2-Oxobutanoate + L-Glutamate (R10991, EC 2.6.1.42). Catalysed by branched-chain amino acid aminotransferase: KDB89_13065.
O-Succinyl-L-homoserine => L-Homocysteine. O-Succinyl-L-homoserine + Hydrogen sulfide <=> L-Homocysteine + Succinate (R01288, EC 2.5.1.48). Catalysed by cystathionine gamma-synthase: KDB89_02380.
L-Cysteine <=> Pyruvate. L-Cysteine + H2O <=> Hydrogen sulfide + Pyruvate + Ammonia (R00782, EC 4.4.1.13). Catalysed by cysteine-S-conjugate beta-lyase: KDB89_01615.
Mercaptopyruvate => 3-Mercaptolactate. 3-Mercaptolactate + NAD+ <=> Mercaptopyruvate + NADH + H+ (R03104, EC 1.1.1.27). Catalysed by L-lactate dehydrogenase: KDB89_01765.
Mercaptopyruvate => Pyruvate. Mercaptopyruvate + Thioredoxin <=> Hydrogen sulfide + Pyruvate + Thioredoxin disulfide (R03105, EC 2.8.1.2). Catalysed by thiosulfate/3-mercaptopyruvate sulfurtransferase: KDB89_05755.
L-Cystine => Thiocysteine. L-Cystine + H2O <=> Pyruvate + Ammonia + Thiocysteine (R02408, EC 4.4.1.13). Catalysed by cysteine-S-conjugate beta-lyase: KDB89_01615.
L-Serine => Dehydroalanine. L-Serine <=> Dehydroalanine + H2O (R00590, EC 4.3.1.17). Catalysed by L-serine dehydratase: KDB89_00805.
O-Phospho-L-serine <=> 3-Phosphonooxypyruvate. O-Phospho-L-serine + 2-Oxoglutarate <=> 3-Phosphonooxypyruvate + L-Glutamate (R04173, EC 2.6.1.52). Catalysed by phosphoserine aminotransferase: serC (KDB89_02555).
3-Phosphonooxypyruvate <=> 3-Phospho-D-glycerate. 3-Phospho-D-glycerate + NAD+ <=> 3-Phosphonooxypyruvate + NADH + H+ (R01513, EC 1.1.1.95). Catalysed by D-3-phosphoglycerate dehydrogenase / 2-oxoglutarate reductase: serA (KDB89_06195).
O-Phospho-L-serine => L-Cysteine. O-Phospho-L-serine + Hydrogen sulfide <=> L-Cysteine + Orthophosphate (R07274, EC 2.5.1.47). Catalysed by cysteine synthase: cysK.
(2R)-3-Sulfolactate <=> 3-Sulfopyruvate. (2R)-3-Sulfolactate + NAD+ <=> 3-Sulfopyruvate + NADH + H+ (R07136, EC 1.1.1.37). Catalysed by malate dehydrogenase: KDB89_01960, KDB89_03995.

[Modules complete in this genome]
Cysteine biosynthesis, serine => cysteine (M00021)
Methionine biosynthesis, aspartate => homoserine => methionine (M00017)
